Organism: Gracilinema caldarium DSM 7334. Proteins placed by automatic annotation (unreviewed entries).

Sub-pathway: UDP-alpha-D-glucuronate from UDP-alpha-D-glucose
Step 1 of 1: UDP-glucose 6-dehydrogenase (EC 1.1.1.22). Genes: Spica_1455 (F8EXL9)
  UDP-alpha-D-glucose + 2 NAD(+) + H2O = UDP-alpha-D-glucuronate + 2 NADH + 3 H(+) [RHEA:23596]

Pathway: UDP-alpha-D-glucuronate biosynthesis (nucleotide-sugar biosynthesis) in Gracilinema caldarium DSM 7334.
